# Cationic antimicrobial peptide (CAMP) resistance - Mycobacterium paraintracellulare
KEGG pathway mir01503
Organism: Mycobacterium paraintracellulare (Prokaryotes > Bacteria > Actinomycetota > Mycobacterium)
Projected from a reference pathway through KEGG orthologs, so not all of it need apply to this organism.
Class: Human Diseases > Drug resistance: antimicrobial

Genes:
  OCQ_03400: hypothetical protein [K01448; EC 3.5.1.28]
  OCQ_20620: hypothetical protein [K01448; EC 3.5.1.28]
  OCQ_52420: putative N-acetylmuramoyl-L-alanine amidase [K01448; EC 3.5.1.28]
  OCQ_12730: hypothetical protein [K04771; EC 3.4.21.107]
  OCQ_00110: ppiA [K03767; EC 5.2.1.8]
